# Folate biosynthesis - Pseudophryne corroboree (corroboree frog)
KEGG pathway pcob00790
Organism: Pseudophryne corroboree (corroboree frog) (Eukaryotes > Animals > Amphibians > Anura)
Derived from the reference map by orthology, which does not show that the pathway is active here.
Class: Metabolism > Metabolism of cofactors and vitamins

Reactions
* Molybdopterin => Adenylated molybdopterin. ATP + Molybdopterin <=> Diphosphate + Adenylated molybdopterin (R09726, EC 2.7.7.75). Catalysed by gephyrin: GPHN (134981018).
* Adenylated molybdopterin => Molybdoenzyme molybdenum cofactor. Adenylated molybdopterin + Molybdate <=> Molybdoenzyme molybdenum cofactor + AMP + H2O (R09735, EC 2.10.1.1). Catalysed by gephyrin: GPHN.
* 4a-Hydroxytetrahydrobiopterin => Dihydrobiopterin. 4a-Hydroxytetrahydrobiopterin <=> Dihydrobiopterin + H2O (R04734, EC 4.2.1.96). Catalysed by 4a-hydroxytetrahydrobiopterin dehydratase: PCBD1 (135057601).
* Dihydrobiopterin <=> Tetrahydrobiopterin. Dihydrobiopterin + NADH + H+ <=> Tetrahydrobiopterin + NAD+ (R01793, EC 1.5.1.34). Catalysed by dihydropteridine reductase: QDPR (134927171).
* Tetrahydrobiopterin => 4a-Hydroxytetrahydrobiopterin. L-Tyrosine + Tetrahydrobiopterin + Oxygen <=> 3,4-Dihydroxy-L-phenylalanine + 4a-Hydroxytetrahydrobiopterin (R07212, EC 1.14.16.2). Catalysed by tyrosine 3-monooxygenase: TH (134969992).
* Tetrahydrobiopterin => 4a-Hydroxytetrahydrobiopterin. L-Tryptophan + Tetrahydrobiopterin + Oxygen <=> 5-Hydroxy-L-tryptophan + 4a-Hydroxytetrahydrobiopterin (R07213, EC 1.14.16.4). Catalysed by tryptophan 5-monooxygenase: TPH2 (134932749), TPH1 (134970334).
* Dihydrobiopterin <=> Tetrahydrobiopterin. Dihydrobiopterin + NADPH + H+ <=> Tetrahydrobiopterin + NADP+ (R01794, EC 1.5.1.34). Catalysed by dihydropteridine reductase: QDPR.
